Cell division > meiotic recombination > meiotic exit > regulatory protein (MS5/TDM1) of meiotic exit
Lotus japonicus, MapMan bin assignment (MapMan store resource 543)

Identifier: 13.3.6.1
Parent bin: Cell division > meiotic recombination > meiotic exit

Genes assigned to this bin (2):
- lotjagi4g1v0130100
- lotjagi6g1v0269500
